L-phenylalanine biosynthesis in Salicibibacter halophilus

Class: Amino-acid biosynthesis. Proteins placed by automatic annotation (unreviewed entries).

Sub-pathway: phenylpyruvate from prephenate
Step 1 of 1: prephenate dehydratase (EC 4.2.1.51). Genes: pheA (EPH95_17920, A0A514LLS5)
  prephenate + H(+) = 3-phenylpyruvate + CO2 + H2O [RHEA:21648]
